# Valine, leucine and isoleucine biosynthesis - Formosa sediminum
KEGG pathway fop00290
Organism: Formosa sediminum (Prokaryotes > Bacteria > Bacteroidota > Formosa)
Projected from a reference pathway through KEGG orthologs, so not all of it need apply to this organism.
Class: Metabolism > Amino acid metabolism

## Valine/isoleucine biosynthesis, pyruvate => valine / 2-oxobutanoate => isoleucine (module M00019, complete in this genome)
Step 1: Pyruvate => (S)-2-Acetolactate. (S)-2-Acetolactate + CO2 <=> 2 Pyruvate (R00226, EC 2.2.1.6). Catalysed by acetolactate synthase I/II/III large subunit: ilvB (FNB79_02345); acetolactate synthase I/III small subunit: ilvN (FNB79_02340).
Step 2: (S)-2-Acetolactate <=> 3-Hydroxy-3-methyl-2-oxobutanoic acid (R05071, EC 1.1.1.86). Catalysed by ketol-acid reductoisomerase: ilvC (FNB79_02335).
Step 3: 3-Hydroxy-3-methyl-2-oxobutanoic acid <=> (R)-2,3-Dihydroxy-3-methylbutanoate. (R)-2,3-Dihydroxy-3-methylbutanoate + NADP+ <=> 3-Hydroxy-3-methyl-2-oxobutanoic acid + NADPH + H+ (R04440, EC 1.1.1.86). Catalysed by ketol-acid reductoisomerase: ilvC.
  Alternative to steps 2-3: (S)-2-Acetolactate => (R)-2,3-Dihydroxy-3-methylbutanoate. (R)-2,3-Dihydroxy-3-methylbutanoate + NADP+ <=> (S)-2-Acetolactate + NADPH + H+ (R04439, EC 1.1.1.86). Catalysed by ketol-acid reductoisomerase: ilvC.
Step 4: (R)-2,3-Dihydroxy-3-methylbutanoate => 3-Methyl-2-oxobutanoic acid. (R)-2,3-Dihydroxy-3-methylbutanoate <=> 3-Methyl-2-oxobutanoic acid + H2O (R04441, EC 4.2.1.9). Catalysed by dihydroxy-acid dehydratase: ilvD (FNB79_02350).
Step 5: 3-Methyl-2-oxobutanoic acid => L-Valine. L-Valine + 2-Oxoglutarate <=> 3-Methyl-2-oxobutanoic acid + L-Glutamate (R01214, EC 2.6.1.42). Catalysed by branched-chain amino acid aminotransferase: FNB79_07990, FNB79_15490.
Step 6: New starting compound: 2-Oxobutanoate => (S)-2-Aceto-2-hydroxybutanoate. Pyruvate + 2-Oxobutanoate <=> (S)-2-Aceto-2-hydroxybutanoate + CO2 (R08648, EC 2.2.1.6). Catalysed by acetolactate synthase I/II/III large subunit: ilvB; acetolactate synthase I/III small subunit: ilvN.
Step 7: (S)-2-Aceto-2-hydroxybutanoate <=> (R)-3-Hydroxy-3-methyl-2-oxopentanoate (R05069, EC 1.1.1.86). Catalysed by ketol-acid reductoisomerase: ilvC.
Step 8: (R)-3-Hydroxy-3-methyl-2-oxopentanoate <=> (R)-2,3-Dihydroxy-3-methylpentanoate. (R)-2,3-Dihydroxy-3-methylpentanoate + NADP+ <=> (R)-3-Hydroxy-3-methyl-2-oxopentanoate + NADPH + H+ (R05068, EC 1.1.1.86). Catalysed by ketol-acid reductoisomerase: ilvC.
Step 9: (R)-2,3-Dihydroxy-3-methylpentanoate => (S)-3-Methyl-2-oxopentanoic acid. (R)-2,3-Dihydroxy-3-methylpentanoate <=> (S)-3-Methyl-2-oxopentanoic acid + H2O (R05070, EC 4.2.1.9). Catalysed by dihydroxy-acid dehydratase: ilvD.
Step 10: (S)-3-Methyl-2-oxopentanoic acid => L-Isoleucine. L-Isoleucine + 2-Oxoglutarate <=> (S)-3-Methyl-2-oxopentanoic acid + L-Glutamate (R02199, EC 2.6.1.42). Catalysed by branched-chain amino acid aminotransferase: FNB79_07990, FNB79_15490.

## Leucine biosynthesis, 2-oxoisovalerate => 2-oxoisocaproate (module M00432, complete in this genome)
Step 1: 3-Methyl-2-oxobutanoic acid + Acetyl-CoA => alpha-Isopropylmalate. alpha-Isopropylmalate + CoA <=> Acetyl-CoA + 3-Methyl-2-oxobutanoic acid + H2O (R01213, EC 2.3.3.13). Catalysed by 2-isopropylmalate synthase: FNB79_02260.
Step 2: alpha-Isopropylmalate <=> (2R,3S)-3-Isopropylmalate. alpha-Isopropylmalate <=> 2-Isopropylmaleate + H2O (R03968, EC 4.2.1.33). Catalysed by 3-isopropylmalate/(R)-2-methylmalate dehydratase large subunit: leuC (FNB79_02265); 3-isopropylmalate/(R)-2-methylmalate dehydratase small subunit: leuD (FNB79_02270). Then: (2R,3S)-3-Isopropylmalate <=> 2-Isopropylmaleate + H2O (R04001, EC 4.2.1.33). Catalysed by 3-isopropylmalate/(R)-2-methylmalate dehydratase large subunit: leuC; 3-isopropylmalate/(R)-2-methylmalate dehydratase small subunit: leuD.
Step 3: (2R,3S)-3-Isopropylmalate => 4-Methyl-2-oxopentanoate. (2R,3S)-3-Isopropylmalate + NAD+ <=> (2S)-2-Isopropyl-3-oxosuccinate + NADH + H+ (R04426, EC 1.1.1.85). Catalysed by 3-isopropylmalate dehydrogenase: leuB (FNB79_02275). Then: 4-Methyl-2-oxopentanoate + CO2 <=> (2S)-2-Isopropyl-3-oxosuccinate (R01652). Non-enzymatic.

## Isoleucine biosynthesis, pyruvate => 2-oxobutanoate (module M00535, partly present)
Step 1: Pyruvate => (R)-2-Methylmalate. Reaction R07399. No gene is listed for this step.
Step 2: (R)-2-Methylmalate => 2-Methylmaleate. (R)-2-Methylmalate <=> 2-Methylmaleate + H2O (R03896, EC 4.2.1.35). Catalysed by 3-isopropylmalate/(R)-2-methylmalate dehydratase large subunit: leuC; 3-isopropylmalate/(R)-2-methylmalate dehydratase small subunit: leuD.
Step 3: 2-Methylmaleate => D-erythro-3-Methylmalate. 2-Methylmaleate + H2O <=> D-erythro-3-Methylmalate (R03898, EC 4.2.1.35). Catalysed by 3-isopropylmalate/(R)-2-methylmalate dehydratase large subunit: leuC; 3-isopropylmalate/(R)-2-methylmalate dehydratase small subunit: leuD.
Step 4: D-erythro-3-Methylmalate => 2-Oxobutanoate. 2-Oxobutanoate + CO2 + NADH + H+ <=> D-erythro-3-Methylmalate + NAD+ (R00994, EC 1.1.1.85). Catalysed by 3-isopropylmalate dehydrogenase: leuB.

## Further reactions
  L-Threonine => 2-Oxobutanoate. L-Threonine <=> 2-Oxobutanoate + Ammonia (R00996, EC 4.3.1.19). Catalysed by threonine dehydratase: ilvA (FNB79_02330).
  3-Methyl-2-oxobutanoic acid => L-Valine. L-Valine + H2O + NAD+ <=> 3-Methyl-2-oxobutanoic acid + Ammonia + NADH + H+ (R01434, EC 1.4.1.9). Catalysed by leucine dehydrogenase: FNB79_15795.
  (S)-3-Methyl-2-oxopentanoic acid => L-Isoleucine. L-Isoleucine + NAD+ + H2O <=> (S)-3-Methyl-2-oxopentanoic acid + Ammonia + NADH + H+ (R02196, EC 1.4.1.9). Catalysed by leucine dehydrogenase: FNB79_15795.
  L-Leucine <=> 4-Methyl-2-oxopentanoate. L-Leucine + H2O + NAD+ <=> 4-Methyl-2-oxopentanoate + Ammonia + NADH + H+ (R01088, EC 1.4.1.9). Catalysed by leucine dehydrogenase: FNB79_15795.
  L-Leucine <=> 4-Methyl-2-oxopentanoate. L-Leucine + 2-Oxoglutarate <=> 4-Methyl-2-oxopentanoate + L-Glutamate (R01090, EC 2.6.1.42). Catalysed by branched-chain amino acid aminotransferase: FNB79_07990, FNB79_15490.

## Modules complete in this genome
  Valine/isoleucine biosynthesis, pyruvate => valine / 2-oxobutanoate => isoleucine (M00019)
  Isoleucine biosynthesis, threonine => 2-oxobutanoate => isoleucine (M00570)
  Leucine biosynthesis, 2-oxoisovalerate => 2-oxoisocaproate (M00432)
